A KEGG organism pathway
Organism: Pseudoxanthomonas koreensis (Prokaryotes > Bacteria > other Gammaproteobacteria > Pseudoxanthomonas)
Genes are placed on KEGG's reference pathway by orthology. The organism may not use every step.
Only part of this genome's gene assignments is listed here.

Interactions and regulation (reference wiring, genes placed by orthology)
* Key: -> activation, -| inhibition, => induced expression, =| repressed expression, --- binding, -+- dissociation, ..> indirect effect, -/- lost interaction, ... state change.
* ACEJ41_07155 [acrB] --- ACEJ41_11040 [tolC]
* lpxA -> KDO2-lipid A

Genes
* lpxA (ACEJ41_02755): UDP-N-acetylglucosamine acyltransferase [K00677; EC 2.3.1.129]
* ACEJ41_11040: TolC family outer membrane protein [K12340]
* ACEJ41_07155: multidrug efflux RND transporter permease subunit [K18138]

Name of this pathway: Cationic antimicrobial peptide (CAMP) resistance - Pseudoxanthomonas koreensis
KEGG pathway pkq01503
Class: Human Diseases > Drug resistance: antimicrobial
